# RNA biosynthesis (part 1 of 3)

Organism: Glycine max
Source: MapMan bin assignment (MapMan store resource 533)

RNA biosynthesis > DNA-dependent RNA polymerase complexes (77):
- glyma.02g181200
- glyma.05g108100
- glyma.06g198400
- glyma.08g146800
- glyma.08g277800
- glyma.12g172400
- glyma.18g039600
- glyma.18g163300
- glyma.18g163400
- glyma.18g163800
- glyma.18g164000
- glyma.18g165900
- glyma.18g169400
- glyma.19g179600
- glyma.u031600
- LOC100305739 (uncharacterized LOC100305739)
- LOC100305979 (uncharacterized LOC100305979)
- LOC100306033 (DNA-directed RNA polymerase II subunit family protein)
- LOC100306098 (uncharacterized LOC100306098)
- LOC100499661 (uncharacterized LOC100499661)
- LOC100499667 (uncharacterized LOC100499667)
- LOC100499860 (uncharacterized LOC100499860)
- LOC100500417 (DNA-directed RNA polymerases II, IV and V subunit 12)
- LOC100500450 (DNA-directed RNA polymerase subunit 10-like protein)
- LOC100500695 (uncharacterized LOC100500695)
- LOC100526847 (putative DNA-directed RNA polymerase III subunit)
- LOC100527000 (DNA-directed RNA polymerase subunit 10-like protein)
- LOC100527062 (DNA-directed RNA polymerase III subunit RPC9a-like)
- LOC100527229 (uncharacterized LOC100527229)
- LOC100527316 (DNA-directed RNA polymerase II subunit)
- LOC100527489 (uncharacterized LOC100527489)
- LOC100527704 (DNA-directed RNA polymerase II subunit RPB4)
- LOC100527862 (uncharacterized LOC100527862)
- LOC100527865 (DNA-directed RNA polymerases II, IV and V subunit 11)
- LOC100775415 (DNA-directed RNA polymerase subunit 10-like protein)
- LOC100775535 (DNA-directed RNA polymerases IV and V subunit 4)
- LOC100778777 (DNA-directed RNA polymerase II subunit RPB1)
- LOC100779047 (DNA-directed RNA polymerases II, IV and V subunit 3)
- LOC100779425 (DNA-directed RNA polymerases IV and V subunit 2)
- LOC100779532 (DNA-directed RNA polymerase I subunit 1)
- LOC100780342 (DNA-directed RNA polymerases II, IV and V subunit 8B)
- LOC100784219 (DNA-directed RNA polymerase II subunit RPB11-like)
- LOC100785844 (DNA-directed RNA polymerase V subunit 1)
- LOC100786622 (DNA-directed RNA polymerases I and III subunit RPAC1-like)
- LOC100790162 (DNA-directed RNA polymerase II subunit RPB2)
- LOC100790164 (DNA-directed RNA polymerases II, IV and V subunit 12)
- LOC100790845 (DNA-directed RNA polymerase III subunit 2)
- LOC100792565 (DNA-directed RNA polymerases II, IV and V subunit 3)
- LOC100793057 (DNA-directed RNA polymerase II subunit RPB7)
- LOC100794926 (DNA-directed RNA polymerases II, IV and V subunit 6A)
- LOC100796185 (DNA-directed RNA polymerase IV subunit 1)
- LOC100797078 (DNA-directed RNA polymerase subunit 10-like protein)
- LOC100799908 (DNA-directed RNA polymerase V subunit 5C)
- LOC100800770 (DNA-directed RNA polymerase III subunit RPC8-like)
- LOC100801412 (DNA-directed RNA polymerase V subunit 1)
- LOC100802125 (DNA-directed RNA polymerases II, IV and V subunit 9A)
- LOC100804975 (DNA-directed RNA polymerase II subunit RPB1)
- LOC100806190 (DNA-directed RNA polymerases II, IV and V subunit 9A)
- LOC100806909 (DNA-directed RNA polymerases II, IV and V subunit 8B)
- LOC100807892 (DNA-directed RNA polymerases I and III subunit RPAC2)
- LOC100808954 (DNA-directed RNA polymerase III subunit RPC8)
- LOC100809792 (DNA-directed RNA polymerases IV and V subunit 4)
- LOC100810288 (DNA-directed RNA polymerase II subunit RPB2)
- LOC100810483 (DNA-directed RNA polymerase IV subunit 1)
- LOC100811292 (DNA-directed RNA polymerase III subunit 1)
- LOC100812506 (DNA-directed RNA polymerase II subunit RPB1)
- LOC100812761 (DNA-directed RNA polymerase I subunit 2)
- LOC100814083 (DNA-directed RNA polymerase I subunit 2)
- LOC100815164 (DNA-directed RNA polymerase III subunit RPC10)
- LOC100815934 (DNA-directed RNA polymerases IV and V subunit 2)
- LOC100816388 (DNA-directed RNA polymerases I, II, and III subunit RPABC3-like)
- LOC100816727 (uncharacterized LOC100816727)
- LOC100818494 (DNA-directed RNA polymerases I and III subunit RPAC1)
- LOC100818991 (DNA-directed RNA polymerase III subunit 2)
- LOC102670224 (DNA-directed RNA polymerase V subunit 5A)
- LOC121174482 (uncharacterized LOC121174482)
- RNA polymerase II (DNA-directed RNA polymerase II subunit RPB7)

RNA biosynthesis > RNA polymerase I-dependent transcription (12):
glyma.07g208700, glyma.12g037600, LOC100305614, LOC100785842, LOC100789168, LOC100790461, LOC100812298, LOC100812427, LOC100814011, LOC100814416, LOC100815371, LOC102662353

RNA biosynthesis > RNA polymerase II-dependent transcription (332):
LOC100813730, LOC100796237, LOC100814712, LOC100777843, LOC100801318, LOC100789209, glyma.20g234800, LOC100817635, LOC100791327, glyma.08g050900, LOC100820439, LOC100787657, LOC100780819, glyma.19g165100, LOC100305481, glyma.03g147500, LOC100810597, LOC100812941, LOC100801650, LOC100812057, LOC100777842, LOC100816835, LOC100781338, LOC100812819, LOC100783444,
LOC100793016, LOC100796886, LOC100810792, LOC100779114, LOC100803746, LOC100803031, LOC100816019, LOC100811887, LOC100784255, LOC100796312, LOC102669144, LOC100784916, LOC100801531, LOC100500039, glyma.16g007000, glyma.03g163800, LOC100782017, LOC100799998, LOC778073, LOC100812937, LOC100804848, LOC100817344, LOC100305998, LOC100793184, LOC100784345,
LOC100789632, LOC100809644, LOC100305539, LOC100781772, LOC100808039, LOC100781563, LOC100790566, LOC100816525, LOC100808591, LOC100810213, LOC100785972, LOC100785628, LOC100795108, LOC100790121, LOC100815419, LOC100806004, LOC100790941, LOC100793998, LOC100807993, LOC100798439, LOC100817324, LOC102667916, LOC100812247, LOC100794990, LOC100783353,
LOC100811982, LOC100817881, LOC100798460, LOC100804954, LOC100305654, LOC100794371, LOC100783484, LOC100791454, LOC100816922, LOC102667709, LOC100781696, TBP1, LOC100786602, LOC100782843, LOC100777977, LOC100798665, LOC100788627, LOC100799341, LOC100792250, LOC100788089, LOC100776046, LOC100814623, LOC100805358, LOC100784080, LOC100803129,
LOC100814582, LOC100305737, glyma.20g097300, LOC100775579, LOC100789657, LOC100790602, LOC102668050, glyma.02g057100, LOC100801380, LOC100802470, LOC100807018, LOC100818764, LOC100786463, LOC100306659, LOC100806450, LOC100817835, LOC100527659, LOC100500095, LOC100793678, LOC100797127, LOC100779786, LOC100807100, LOC100797517, LOC100802312, LOC100785033,
LOC100791807, LOC100815483, LOC100783870, LOC100811524, LOC100796310, LOC100789550, LOC100789451, LOC100792556, LOC100803232, glyma.12g219900, LOC100786357, LOC100809011, LOC100791610, LOC100792248, LOC100805953, LOC100787779, glyma.17g202800, LOC100813942, LOC100794645, LOC100808809, LOC100781682, LOC100783017, LOC100795389, LOC100819722, LOC100799367,
LOC100805870, LOC100780733, LOC100819615, LOC100790500, LOC100819389, LOC100526864, LOC100819341, LOC100814806, LOC100791982, LOC100799803, LOC100788473, LOC100798789, glyma.09g270800, LOC100797135, LOC100801805, LOC100800023, LOC100784852, glyma.17g003800, LOC100816274, LOC100800148, LOC100305743, LOC100779773, LOC100805534, LOC100799167, LOC100811780,
LOC100793188, LOC100306169, LOC100801593, LOC100782672, LOC100810574, LOC100814800, LOC100818650, LOC100791764, LOC100787266, LOC100809339, LOC100306480, LOC100810845, LOC100797588, LOC100778098, LOC100785713, LOC100527879, LOC100807971, LOC100783067, LOC100796958, glyma.13g103600, LOC100819343, LOC100818057, LOC100804112, LOC100790793, LOC100526992,
LOC100527358, glyma.03g087300, LOC100778210, LOC100792075, LOC100794562, LOC100806384, LOC100795971, LOC100797318, LOC100811605, LOC100813433, LOC100795164, LOC100806347, LOC100800601, LOC100527713, LOC100781873, LOC100803055, LOC100778422, LOC100800951, LOC100814542, LOC100306257, LOC100803349, LOC100799237, LOC100818501, LOC100798195, LOC100784211,
LOC100803884, LOC100816491, LOC100811040, LOC100782776, LOC100800381, LOC547736, LOC100796504, LOC100810002, LOC100792398, LOC100818495, LOC100784528, LOC100809982, LOC100800712, LOC100810803, LOC100797580, glyma.13g060000, LOC100782680, LOC100799736, LOC100812071, LOC100791516, DR1, LOC100788777, glyma.07g120200, glyma.09g211900, LOC100780279,
LOC100793513, LOC100792126, LOC100793565, LOC100812938, LOC100815514, LOC100819921, LOC100527472, LOC100810405, LOC100815889, LOC100798514, LOC100793949, LOC100803783, LOC100793376, LOC100780860, LOC100808446, LOC100803090, LOC100779424, glyma.05g128600, LOC102663671, LOC100810093, LOC100792795, LOC100795010, LOC100808255, LOC100803416, glyma.15g072300,
LOC100809136, LOC100800061, LOC100805336, LOC100790355, LOC100800422, glyma.06g046900, LOC100812540, LOC100797526, LOC100802433, LOC102666283, LOC100776016, glyma.07g100200, LOC100810756, glyma.04g143600, LOC100802564, LOC100806084, LOC100801664, LOC100811149, TFIIB1, glyma.11g047100, LOC100792913, LOC100791768, glyma.09g222100, LOC100810245, LOC100810965,
LOC100807912, LOC100799891, glyma.01g117500, LOC100814559, LOC100813300, LOC100804307, glyma.u011500, LOC100804204, glyma.03g108600, LOC100775655, glyma.05g144200, LOC100784961, LOC100500618, LOC100306277, LOC100812231, glyma.07g027800, glyma.06g231700, LOC100814263, LOC114574126, LOC100797410, LOC100806985, LOC100818474, glyma.14g007400, glyma.06g038200, LOC100775237,
LOC100797712, LOC100783762, LOC100789247, LOC100811839, LOC100812435, LOC100776751, LOC100783866

RNA biosynthesis > RNA polymerase III-dependent transcription (46):
LOC100814813 glyma.07g124800 LOC100813793 LOC100801812 glyma.02g057100 LOC102670158 glyma.20g185200 glyma.10g205200 LOC100816444 LOC100785164 LOC100786016 glyma.17g219800 LOC100787575 LOC100785693 LOC100790566 LOC100803099 LOC100803947 LOC100780965 LOC100782982 TBP1 LOC102668398 LOC100793226 LOC100817982 LOC100787642 LOC100784750
LOC100809837 LOC100810279 LOC100804533 LOC100810213 LOC100788212 LOC100800196 LOC100789154 LOC100792984 LOC100816100 LOC100792788 LOC100804848 LOC100789276 LOC100793357 LOC100782116 LOC100819979 LOC100783276 LOC100817609 LOC100810845 LOC100804236 LOC100802173 LOC100811480

RNA biosynthesis > transcriptional regulation (4129):
1-3-1A, 1-3-1B, ABI3-1, ABI3-2, ABI5, AGL11, AGL1L, AGL3L, AP1, AP1A, AP2-1, AP2-2, AP2-8, AP2-9, AREB3-1, AREB3-2, ARF8A, ARF8B, BEHL1, BES1-1, BES1-10, BES1-11, BES1-12, BES1-4, BES1-6,
BES1-8, BES1-9, BHLH300, BHLH320, BHLH56, BHLH57, BHLH59, BRC1, BZIP1, BZIP10, BZIP101, BZIP104, BZIP105, BZIP110, BZIP111, BZIP112, BZIP115, BZIP117, BZIP119, BZIP121, BZIP122, BZIP124, BZIP125, BZIP126, BZIP128,
BZIP130, BZIP132, BZIP19, BZIP21, BZIP24, BZIP25, BZIP27, BZIP28, BZIP3, BZIP30, BZIP35, BZIP36, BZIP37, BZIP38, BZIP4, BZIP42, BZIP44, BZIP46, BZIP47, BZIP48, BZIP50, BZIP51, BZIP53B, BZIP58, BZIP59,
BZIP60, BZIP61, BZIP62, BZIP63, BZIP64, BZIP68, BZIP69, BZIP70, BZIP71, BZIP72, BZIP73A, BZIP73B, BZIP77, BZIP8, BZIP81, BZIP83, BZIP85, BZIP87, BZIP89, BZIP9, BZIP90, BZIP93, BZIP98, BZIP99, BZL2,
BZL3, CIB1, COL10, COL11, COL12, COL13, COL15, COL16, COL17, COL21, COL22, COL2a, COL2B, COL8, COL9, CPP1, DOF10, DPB3-1, DPB3-2, DREB, DREB1, DREB1-like, DREB2A2, DREB3, DREB5,
DREBA, DT2, E1, E1LB, EBP, ELF3A, ELF3B, EREB, EREBP1, ERF3, ERF5, ERF6, ERF7, ERN, ESR1, FDL19, FILA, FULC, GAI1, GAI2, GBF2, GBP, glyma.01g003300, glyma.01g023800, glyma.01g025400,
glyma.01g041700, glyma.01g047400, glyma.01g050000, glyma.01g051600, glyma.01g058800, glyma.01g079400, glyma.01g080000, glyma.01g101400, glyma.01g133500, glyma.01g163500, glyma.01g173900, glyma.01g176100, glyma.01g200600, glyma.01g202800, glyma.01g202900, glyma.01g206600, glyma.02g008200, glyma.02g012000, glyma.02g055800, glyma.02g055900, glyma.02g087200, glyma.02g109000, glyma.02g122600, glyma.02g179300, glyma.02g180800,
glyma.02g180900, glyma.02g187400, glyma.02g189500, glyma.02g194000, glyma.02g202600, glyma.02g243000, glyma.02g292000, glyma.02g297600, glyma.03g002300, glyma.03g007900, glyma.03g017300, glyma.03g067000, glyma.03g069500, glyma.03g070500, glyma.03g073900, glyma.03g091700, glyma.03g107400, glyma.03g111500, glyma.03g112400, glyma.03g179600, glyma.03g227800, glyma.03g258700, glyma.04g016100, glyma.04g037900, glyma.04g061300,
glyma.04g076200, glyma.04g093900, glyma.04g124600, glyma.04g126200, glyma.04g140000, glyma.04g141700, glyma.04g150800, glyma.04g151800, glyma.04g154900, glyma.04g156400, glyma.04g158300, glyma.04g173500, glyma.04g175800, glyma.04g177400, glyma.04g184200, glyma.04g193200, glyma.04g199000, glyma.04g202000, glyma.05g071000, glyma.05g085900, glyma.05g086000, glyma.05g090200, glyma.05g094900, glyma.05g095900, glyma.05g115400,
glyma.05g123000, glyma.05g165800, glyma.05g170100, glyma.05g185400, glyma.05g189700, glyma.05g191300, glyma.05g200100, glyma.05g203900, glyma.05g211200, glyma.05g240500, glyma.05g247600, glyma.06g009200, glyma.06g012400, glyma.06g016800, glyma.06g045800, glyma.06g063700, glyma.06g193700, glyma.06g205700, glyma.06g206300, glyma.06g209300, glyma.06g212900, glyma.06g215500, glyma.06g220100, glyma.06g222900, glyma.06g240900,
glyma.06g242200, glyma.06g246900, glyma.06g247000, glyma.06g248200, glyma.06g250500, glyma.06g250900, glyma.06g251000, glyma.06g251200, glyma.06g251300, glyma.06g251500, glyma.06g251600, glyma.06g251700, glyma.06g251800, glyma.06g252000, glyma.06g252100, glyma.06g252200, glyma.06g252500, glyma.06g253100, glyma.06g253500, glyma.06g284800, glyma.06g285100, glyma.07g074500, glyma.07g086300, glyma.07g099100, glyma.07g110700,
glyma.07g111800, glyma.07g156200, glyma.07g161100, glyma.07g168800, glyma.07g170500, glyma.07g177200, glyma.07g180300, glyma.07g187900, glyma.07g224700, glyma.07g254500, glyma.08g008200, glyma.08g017600, glyma.08g089200, glyma.08g089300, glyma.08g110200, glyma.08g115900, glyma.08g149200, glyma.08g166900, glyma.08g169400, glyma.08g195700, glyma.08g206800, glyma.08g212700, glyma.08g237300, glyma.08g260900, glyma.08g271400,
glyma.08g278800, glyma.08g280900, glyma.08g289300, glyma.08g295800, glyma.08g317300, glyma.08g317600, glyma.08g317800, glyma.08g331300, glyma.08g331600, glyma.08g331700, glyma.08g333500, glyma.08g333600, glyma.08g338000, glyma.08g356900, glyma.08g361100, glyma.09g047100, glyma.09g057200, glyma.09g088200, glyma.09g092900, glyma.09g121900, glyma.09g127100, glyma.09g128900, glyma.09g136200, glyma.09g146100, glyma.09g146200,
glyma.09g155100, glyma.09g184600, glyma.09g184800, glyma.09g223500, glyma.09g224900, glyma.09g230200, glyma.09g238500, glyma.09g238600, glyma.09g238700, glyma.09g247000, glyma.09g255300, glyma.10g012500, glyma.10g020200, glyma.10g020600, glyma.10g037000, glyma.10g048900, glyma.10g061400, glyma.10g077400, glyma.10g088600, glyma.10g094200, glyma.10g101000, glyma.10g111400, glyma.10g113800, glyma.10g114300, glyma.10g117500,
glyma.10g121700, glyma.10g137200, glyma.10g160100, glyma.10g161300, glyma.10g171000, glyma.10g171200, glyma.10g171400, glyma.10g254900, glyma.10g296200, glyma.11g025900, glyma.11g029900, glyma.11g069100, glyma.11g138200, glyma.11g138500, glyma.11g156200, glyma.11g165800, glyma.11g167400, glyma.11g167600, glyma.11g167900, glyma.11g186000, glyma.11g186400, glyma.11g191400, glyma.11g196000, glyma.12g003300, glyma.12g012100,
glyma.12g051300, glyma.12g062000, glyma.12g062100, glyma.12g069200, glyma.12g081200, glyma.12g086400, glyma.12g115200, glyma.12g118100, glyma.12g118800, glyma.12g121100, glyma.12g121500, glyma.12g145100, glyma.12g158200, glyma.12g158400, glyma.12g162500, glyma.12g163200, glyma.12g165800, glyma.12g184400, glyma.12g186900, glyma.12g187500, glyma.12g196700, glyma.12g212800, glyma.12g241400, glyma.13g000700, glyma.13g003600,
glyma.13g006100, glyma.13g038100, glyma.13g085300, glyma.13g091400, glyma.13g140600, glyma.13g158300, glyma.13g227100, glyma.13g241900, glyma.13g282800, glyma.13g293800, glyma.13g313800, glyma.13g314600, glyma.13g328000, glyma.13g337300, glyma.13g337400, glyma.13g337500, glyma.13g337600, glyma.14g027200, glyma.14g039200, glyma.14g066800, glyma.14g084900, glyma.14g099600, glyma.14g100100, glyma.14g122500, glyma.14g136500,
glyma.14g160800, glyma.14g161900, glyma.14g166500, glyma.14g168600, glyma.14g202600, glyma.15g011100, glyma.15g028600, glyma.15g036900, glyma.15g037000, glyma.15g037100, glyma.15g062600, glyma.15g086300, glyma.15g125500, glyma.15g141300, glyma.15g173300, glyma.15g175200, glyma.15g184200, glyma.15g196300, glyma.15g215700, glyma.15g220200, glyma.15g222100, glyma.15g229000, glyma.15g240100, glyma.15g241200, glyma.16g012900,
glyma.16g053000, glyma.16g084000, glyma.16g097400, glyma.16g097500, glyma.16g101400, glyma.16g105600, glyma.16g138400, glyma.16g138500, glyma.16g204400, glyma.17g010200, glyma.17g023200, glyma.17g039600, glyma.17g054000, glyma.17g068900, glyma.17g081900, glyma.17g085600, glyma.17g152000, glyma.17g154000, glyma.17g155200, glyma.17g170100, glyma.17g171700, glyma.17g201800, glyma.17g205200, glyma.17g212700, glyma.17g212900,
glyma.17g213900, glyma.18g010800, glyma.18g036800, glyma.18g052900, glyma.18g053000, glyma.18g067100, glyma.18g073300, glyma.18g075100, glyma.18g079800, glyma.18g092000, glyma.18g121100, glyma.18g129400, glyma.18g132400, glyma.18g135000, glyma.18g154100, glyma.18g156000, glyma.18g178200, glyma.18g178400, glyma.18g178700, glyma.18g224100, glyma.18g244600, glyma.18g246100, glyma.18g246200, glyma.18g257200, glyma.18g257300,
glyma.18g259200, glyma.18g261700, glyma.19g017900, glyma.19g035500, glyma.19g040300, glyma.19g047500, glyma.19g049600, glyma.19g055300, glyma.19g060700, glyma.19g083700, glyma.19g104200, glyma.19g108800, glyma.19g127900, glyma.19g131000, glyma.19g132500, glyma.19g132600, glyma.19g143400, glyma.19g152800, glyma.19g163900, glyma.19g174100, glyma.19g177800, glyma.19g191700, glyma.19g197700, glyma.19g213100, glyma.20g030500,
glyma.20g032700, glyma.20g036500, glyma.20g050400, glyma.20g068700, glyma.20g068900, glyma.20g075300, glyma.20g075800, glyma.20g076100, glyma.20g085200, glyma.20g097900, glyma.20g107500, glyma.20g136600, glyma.20g156100, glyma.20g176800, glyma.20g189000, glyma.u001400, glyma.u005900, glyma.u009200, glyma.u009700, glyma.u012500, glyma.u012900, glyma.u013000, glyma.u013300, glyma.u013800, glyma.u014700,
glyma.u015500, glyma.u015800, glyma.u018000, glyma.u018600, glyma.u019400, glyma.u019800, glyma.u020900, glyma.u021300, glyma.u022100, glyma.u024400, glyma.u024500, glyma.u028100, glyma.u036900, glyma.u037700, glyma.u040000, glyma.u040700, glyma.u041900, glyma.u042700, GMNAC184, GRF1, GRF10, GRF11, GRF12, GRF13, GRF14,
GRF15, GRF16, GRF17, GRF18, GRF19, GRF2, GRF20, GRF21, GRF22, GRF3, GRF4, GRF5, GRF6, GRF7, GRF8, GRF9, GT-2A, GT-2B, H1, HDL56, HDL57, HSF-01, HSF-02, HSF-03, HSF-04,
HSF-05, HSF-06, HSF-07, HSF-08, HSF-09, HSF-11, HSF-13, HSF-14, HSF-15, HSF-16, HSF-17, HSF-18, HSF-19, HSF-20, HSF-21, HSF-22, HSF-23, HSF-24, HSF-25, HSF-26, HSF-27, HSF-28, HSF-29, HSF-30, HSF-31,
HSF-32, HSF-33, HSF-34, HSF-35, HSF-36, HSF-37, HSF-38, ICE1, ICE2, ICE3, ICE4, ICEE, LBD1, LBD10, LBD12, LBD13, LBD14, LBD15, LBD16, LBD17, LBD18, LBD19, LBD20, LBD21, LBD22,
LBD23, LBD25, LBD26, LBD27, LBD29, LBD3, LBD30, LBD31, LBD32, LBD33, LBD34, LBD35, LBD36, LBD37, LBD4, LBD5, LBD6, LBD7.2, LBD8, LBD9, LCL1, LCL3, LCL4, LEC1-A, LEC1-B,
LF1, LOC100037477, LOC100101858, LOC100101861, LOC100101889, LOC100101894, LOC100101914, LOC100127401, LOC100137074, LOC100170685, LOC100170707, LOC100170710, LOC100170711, LOC100170712, LOC100170714, LOC100170719, LOC100170721, LOC100170742, LOC100170751, LOC100170752, LOC100301876, LOC100305347, LOC100305349, LOC100305534, LOC100305565,
LOC100305611, LOC100305633, LOC100305641, LOC100305703, LOC100305714, LOC100305720, LOC100305722, LOC100305726, LOC100305738, LOC100305845, LOC100305846, LOC100305869, LOC100305877, LOC100305913, LOC100306010, LOC100306027, LOC100306045, LOC100306082, LOC100306089, LOC100306102, LOC100306115, LOC100306125, LOC100306225, LOC100306270, LOC100306276,
LOC100306282, LOC100306296, LOC100306328, LOC100306391, LOC100306494, LOC100306524, LOC100306560, LOC100306630, LOC100306638, LOC100306701, LOC100306715, LOC100499671, LOC100499732, LOC100499754, LOC100499820, LOC100499821, LOC100499865, LOC100499894, LOC100499926, LOC100499936, LOC100499942, LOC100499947, LOC100499957, LOC100499997, LOC100500026,
LOC100500059, LOC100500091, LOC100500248, LOC100500291, LOC100500303, LOC100500316, LOC100500337, LOC100500343, LOC100500349, LOC100500371, LOC100500444, LOC100500462, LOC100500464, LOC100500501, LOC100500502, LOC100500526, LOC100500531, LOC100500556, LOC100500588, LOC100500607, LOC100500674, LOC100526744, LOC100526874, LOC100526878, LOC100526897,
LOC100526932, LOC100527006, LOC100527052, LOC100527066, LOC100527084, LOC100527123, LOC100527129, LOC100527151, LOC100527164, LOC100527194, LOC100527199, LOC100527241, LOC100527269, LOC100527324, LOC100527354, LOC100527364, LOC100527365, LOC100527369, LOC100527409, LOC100527435, LOC100527452, LOC100527466, LOC100527471, LOC100527497, LOC100527503,
LOC100527510, LOC100527547, LOC100527554, LOC100527555, LOC100527562, LOC100527636, LOC100527640, LOC100527660, LOC100527682, LOC100527689, LOC100527694, LOC100527723, LOC100527724, LOC100527788, LOC100527800, LOC100527802, LOC100527806, LOC100527856, LOC100527901, LOC100775192, LOC100775201, LOC100775267, LOC100775296, LOC100775305, LOC100775316,
LOC100775329, LOC100775341, LOC100775359, LOC100775380, LOC100775390, LOC100775434, LOC100775465, LOC100775507, LOC100775524, LOC100775542, LOC100775555, LOC100775577, LOC100775597, LOC100775598, LOC100775603, LOC100775607, LOC100775634, LOC100775645, LOC100775656, LOC100775665, LOC100775671, LOC100775675, LOC100775682, LOC100775697, LOC100775746,
LOC100775750, LOC100775798, LOC100775821, LOC100775830, LOC100775834, LOC100775836, LOC100775838, LOC100775867, LOC100775868, LOC100775899, LOC100775900, LOC100775922, LOC100776034, LOC100776043, LOC100776060, LOC100776075, LOC100776092, LOC100776109, LOC100776113, LOC100776125, LOC100776138, LOC100776143, LOC100776145, LOC100776170, LOC100776188,
LOC100776263, LOC100776289, LOC100776290, LOC100776292, LOC100776306, LOC100776343, LOC100776363, LOC100776368, LOC100776376, LOC100776397, LOC100776411, LOC100776421, LOC100776436, LOC100776452, LOC100776453, LOC100776462, LOC100776512, LOC100776539, LOC100776548, LOC100776588, LOC100776600, LOC100776603, LOC100776605, LOC100776613, LOC100776678,
LOC100776691, LOC100776717, LOC100776724, LOC100776732, LOC100776749, LOC100776805, LOC100776819, LOC100776824, LOC100776831, LOC100776837, LOC100776838, LOC100776839, LOC100776862, LOC100776872, LOC100776882, LOC100776886, LOC100776906, LOC100776919, LOC100776990, LOC100777004, LOC100777047, LOC100777079, LOC100777092, LOC100777095, LOC100777102,
LOC100777107, LOC100777133, LOC100777160, LOC100777168, LOC100777171, LOC100777204, LOC100777211, LOC100777213, LOC100777236, LOC100777243, LOC100777274, LOC100777316, LOC100777327, LOC100777351, LOC100777413, LOC100777441, LOC100777442, LOC100777506, LOC100777509, LOC100777527, LOC100777535, LOC100777595, LOC100777601, LOC100777621, LOC100777630,
LOC100777635, LOC100777643, LOC100777653, LOC100777698, LOC100777709, LOC100777737, LOC100777739, LOC100777760, LOC100777766, LOC100777776, LOC100777789, LOC100777804, LOC100777812, LOC100777819, LOC100777824, LOC100777846, LOC100777851, LOC100777890, LOC100777894, LOC100777915, LOC100777923, LOC100777924, LOC100777932, LOC100777939, LOC100777948,
LOC100777965, LOC100778000, LOC100778004, LOC100778007, LOC100778014, LOC100778015, LOC100778031, LOC100778034, LOC100778060, LOC100778061, LOC100778078, LOC100778120, LOC100778135, LOC100778169, LOC100778190, LOC100778195, LOC100778201, LOC100778216, LOC100778232, LOC100778242, LOC100778283, LOC100778290, LOC100778324, LOC100778346, LOC100778376,
LOC100778381, LOC100778385, LOC100778425, LOC100778426, LOC100778427, LOC100778434, LOC100778467, LOC100778470, LOC100778518, LOC100778524, LOC100778541, LOC100778559, LOC100778566, LOC100778660, LOC100778666, LOC100778675, LOC100778684, LOC100778689, LOC100778697, LOC100778701, LOC100778715, LOC100778733, LOC100778735, LOC100778742, LOC100778767,
LOC100778791, LOC100778793, LOC100778795, LOC100778833, LOC100778860, LOC100778886, LOC100778903, LOC100778916, LOC100778922, LOC100778931, LOC100778933, LOC100778951, LOC100778957, LOC100778970, LOC100778998, LOC100779034, LOC100779060, LOC100779070, LOC100779075, LOC100779092, LOC100779119, LOC100779121, LOC100779138, LOC100779173, LOC100779183,
LOC100779186, LOC100779202, LOC100779213, LOC100779227, LOC100779256, LOC100779279, LOC100779314, LOC100779318, LOC100779370, LOC100779374, LOC100779415, LOC100779445, LOC100779453, LOC100779499, LOC100779513, LOC100779519, LOC100779524, LOC100779533, LOC100779577, LOC100779578, LOC100779599, LOC100779612, LOC100779626, LOC100779629, LOC100779632

Identifier: 15
Child terms with annotated genes: RNA biosynthesis > DNA-dependent RNA polymerase complexes (77); RNA biosynthesis > RNA polymerase I-dependent transcription (12); RNA biosynthesis > RNA polymerase II-dependent transcription (332); RNA biosynthesis > RNA polymerase III-dependent transcription (46); RNA biosynthesis > transcriptional regulation (4129); RNA biosynthesis > organelle machinery (136)
